A KEGG organism pathway
Organism: Victivallales bacterium CCUG 44730 (Prokaryotes > Bacteria > Lentisphaerota > unclassified Victivallales)
Derived from the reference map by orthology, which does not show that the pathway is active here.

Reaction sequence 1
1. beta-D-Glucose 6-phosphate => D-Glucono-1,5-lactone 6-phosphate. beta-D-Glucose 6-phosphate + NADP+ <=> D-Glucono-1,5-lactone 6-phosphate + NADPH + H+ (R02736, EC 1.1.1.363, 1.1.1.49). Catalysed by glucose-6-phosphate 1-dehydrogenase: zwf (C5Q97_18455). Alternatively: beta-D-Glucose 6-phosphate + NAD+ <=> D-Glucono-1,5-lactone 6-phosphate + NADH + H+ (R10907, EC 1.1.1.363). Catalysed by glucose-6-phosphate 1-dehydrogenase: zwf.
2. D-Glucono-1,5-lactone 6-phosphate => 6-Phospho-D-gluconate. D-Glucono-1,5-lactone 6-phosphate + H2O <=> 6-Phospho-D-gluconate (R02035, EC 3.1.1.31). Catalysed by 6-phosphogluconolactonase: C5Q97_09760.
3. 6-Phospho-D-gluconate => D-Ribulose 5-phosphate. 6-Phospho-D-gluconate + NADP+ <=> D-Ribulose 5-phosphate + CO2 + NADPH + H+ (R01528, EC 1.1.1.44). Catalysed by 6-phosphogluconate dehydrogenase: C5Q97_07935. Alternatively: 6-Phospho-D-gluconate + NAD+ <=> D-Ribulose 5-phosphate + CO2 + NADH + H+ (R10221, EC 1.1.1.343). Catalysed by 6-phosphogluconate dehydrogenase: C5Q97_07935.

Reaction sequence 2 (genes listed for only part of it)
1. beta-D-Glucose 6-phosphate => D-Glucono-1,5-lactone 6-phosphate. Reaction R02736 (zwf), as in step 1 of reaction sequence 1. Alternatively: Reaction R10907 (zwf), as in step 1 of reaction sequence 1.
2. D-Glucono-1,5-lactone 6-phosphate => 6-Phospho-D-gluconate. Reaction R02035 (C5Q97_09760), as in step 2 of reaction sequence 1.
3. 6-Phospho-D-gluconate => D-Ribulose 5-phosphate. Reaction R01528 (C5Q97_07935), as in step 3 of reaction sequence 1. Alternatively: Reaction R10221 (C5Q97_07935), as in step 3 of reaction sequence 1.
4. D-Ribulose 5-phosphate <=> D-Xylulose 5-phosphate (R01529, EC 5.1.3.1). Catalysed by ribulose-phosphate 3-epimerase: rpe (C5Q97_08475).
5. From the product of step 3: D-Ribulose 5-phosphate <=> D-Ribose 5-phosphate. Reaction R01056. No gene is listed for this step.
6. D-Ribose 5-phosphate + D-Xylulose 5-phosphate <=> Sedoheptulose 7-phosphate + D-Glyceraldehyde 3-phosphate. Sedoheptulose 7-phosphate + D-Glyceraldehyde 3-phosphate <=> D-Ribose 5-phosphate + D-Xylulose 5-phosphate (R01641, EC 2.2.1.1). Catalysed by transketolase: tkt (C5Q97_17965).
7. Sedoheptulose 7-phosphate + D-Glyceraldehyde 3-phosphate <=> D-Erythrose 4-phosphate + D-Fructose 6-phosphate. Reaction R08575. No gene is listed for this step.
8. D-Erythrose 4-phosphate + D-Xylulose 5-phosphate <=> D-Fructose 6-phosphate + D-Glyceraldehyde 3-phosphate. D-Fructose 6-phosphate + D-Glyceraldehyde 3-phosphate <=> D-Erythrose 4-phosphate + D-Xylulose 5-phosphate (R01067, EC 2.2.1.1). Catalysed by transketolase: tkt.
9. D-Fructose 6-phosphate <=> alpha-D-Glucose 6-phosphate. alpha-D-Glucose 6-phosphate <=> D-Fructose 6-phosphate (R13199, EC 5.3.1.9). Catalysed by glucose-6-phosphate isomerase: pgi (C5Q97_12840).
10. alpha-D-Glucose 6-phosphate <=> beta-D-Glucose 6-phosphate (R02739, EC 5.3.1.9). Catalysed by glucose-6-phosphate isomerase: pgi.

Reaction sequence 3 (genes listed for only part of it)
1. D-Ribulose 5-phosphate + Formaldehyde <=> D-arabino-Hex-3-ulose 6-phosphate. Reaction R05338. No gene is listed for this step.
2. D-arabino-Hex-3-ulose 6-phosphate <=> D-Fructose 6-phosphate. Reaction R05339. No gene is listed for this step.
3. D-Fructose 6-phosphate => D-Fructose 1,6-bisphosphate. ATP + D-Fructose 6-phosphate <=> ADP + D-Fructose 1,6-bisphosphate (R00756, EC 2.7.1.11). Catalysed by 6-phosphofructokinase 1: C5Q97_20710, C5Q97_05785.
4. D-Fructose 1,6-bisphosphate <=> D-Glyceraldehyde 3-phosphate. D-Fructose 1,6-bisphosphate <=> Glycerone phosphate + D-Glyceraldehyde 3-phosphate (R01068, EC 4.1.2.13). Catalysed by fructose-bisphosphate aldolase, class II: fba (C5Q97_17605), kbaY (C5Q97_21260), C5Q97_07540.

Further reactions
  2-Dehydro-3-deoxy-6-phospho-D-gluconate <=> D-Glyceraldehyde 3-phosphate + Pyruvate (R05605, EC 4.1.2.14). Catalysed by 2-dehydro-3-deoxyphosphogluconate aldolase / (4S)-4-hydroxy-2-oxoglutarate aldolase: C5Q97_08075.
  D-Ribose 5-phosphate <=> 5-Phospho-alpha-D-ribose 1-diphosphate. ATP + D-Ribose 5-phosphate <=> AMP + 5-Phospho-alpha-D-ribose 1-diphosphate (R01049, EC 2.7.6.1). Catalysed by ribose-phosphate pyrophosphokinase: C5Q97_11125.
  2-Dehydro-3-deoxy-D-gluconate => 2-Dehydro-3-deoxy-6-phospho-D-gluconate. ATP + 2-Dehydro-3-deoxy-D-gluconate <=> ADP + 2-Dehydro-3-deoxy-6-phospho-D-gluconate (R01541, EC 2.7.1.45). Catalysed by 2-dehydro-3-deoxygluconokinase: C5Q97_08070, C5Q97_02865.
  D-Fructose 6-phosphate <=> D-Fructose 1,6-bisphosphate. Diphosphate + D-Fructose 6-phosphate <=> Orthophosphate + D-Fructose 1,6-bisphosphate (R00764, EC 2.7.1.90). Catalysed by diphosphate-dependent phosphofructokinase: C5Q97_11615.
  alpha-D-Glucose 6-phosphate <=> beta-D-Fructose 6-phosphate (R02740, EC 5.3.1.9). Catalysed by glucose-6-phosphate isomerase: pgi.
  D-Ribose <=> D-Ribose 5-phosphate. ATP + D-Ribose <=> ADP + D-Ribose 5-phosphate (R01051, EC 2.7.1.15). Catalysed by ribokinase: C5Q97_10440.
  2-Deoxy-D-ribose 5-phosphate <=> D-Glyceraldehyde 3-phosphate. 2-Deoxy-D-ribose 5-phosphate <=> D-Glyceraldehyde 3-phosphate + Acetaldehyde (R01066, EC 4.1.2.4). Catalysed by deoxyribose-phosphate aldolase: deoC (C5Q97_10310).
  Deoxyribose <=> 2-Deoxy-D-ribose 5-phosphate. 2-Deoxy-D-ribose 5-phosphate + ADP <=> Deoxyribose + ATP (R02750, EC 2.7.1.15). Catalysed by ribokinase: C5Q97_10440.

The pathway described above: Pentose phosphate pathway - Victivallales bacterium CCUG 44730
KEGG pathway vbc00030
Class: Metabolism > Carbohydrate metabolism

Modules complete in this genome
  PRPP biosynthesis, ribose-5P => PRPP (M00005)
  Pentose phosphate pathway, oxidative phase, glucose-6P => ribulose-5P (M00006)
  Galacturonate degradation, bacteria, galacturonate => pyruvate + glyceraldehyde-3P (M00631)
